One subsystem of Gut microbiome atlas model msp_0526, a genome-scale metabolic model of unclassified Clostridiales 4 (metagenomic species pangenome msp_0526): 7 reactions.
The model file names no subsystems; reactions are grouped by the subsystem or pathway that their identifiers have in BiGG, VMH, KEGG or MetaCyc, so a group may be only a fragment of its pathway.

reaction | equation | compartment | EC | gene rule | PMID
ATP:5-fluorouridine 5'-phosphotransferase | ATP + 5-Fluorouridine ⇌ ADP + 5-Fluorouridine monophosphate | cytosol | 2.7.1.48 | - | -
6-thioinosine 5'-monophosphate:diphosphate | PRPP + Mercaptopurine ⇌ PPi + 6-Thioinosine 5'-monophosphate | cytosol | 2.4.2.8 | - | -
6-thioinosine 5'-monophosphate:NAD+ oxidoreductase | H2O + NAD + 6-Thioinosine 5'-monophosphate ⇌ NADH + H+ + 6-Thioxanthine 5'-monophosphate | cytosol | 1.1.1.205 | - | -
6-methylthiopurine 5'-monophosphate ribonucleotide:diphosphate | PRPP + 6-Methylmercaptopurine → PPi + 6-Methylthioinosine-5'-monophosphate | cytosol | 2.4.2.8 | - | -
6-thioguanosine monophosphate:diphosphate | PRPP + Thioguanine ⇌ PPi + 6-Thioguanosine monophosphate | cytosol | 2.4.2.8 | - | -
6-thioxanthine 5'-monophosphate:L-glutamine amido-ligase | PPi + AMP + L-Glutamate + H+ + 6-Thioguanosine monophosphate → H2O + ATP + L-Glutamine + 6-Thioxanthine 5'-monophosphate | cytosol | 6.3.5.2 | - | -
SN38 glucuronide glucuronosohydrolase | H2O + SN-38G → Glucuronate + SN-38 | cytosol | 3.2.1.31 | - | -

Subsystem: Drug metabolism - other enzymes